# Inositol phosphate metabolism - Botrytis cinerea (gray mold)
KEGG pathway bfu00562
Organism: Botrytis cinerea (gray mold) (Eukaryotes > Fungi > Ascomycetes > Leotiomycetes)
Projected from a reference pathway through KEGG orthologs, so not all of it need apply to this organism.
Class: Metabolism > Carbohydrate metabolism

Inositol phosphate metabolism, PI=> PIP2 => Ins(1,4,5)P3 => Ins(1,3,4,5)P4 (module M00130, partly present)
Step 1: 1-Phosphatidyl-D-myo-inositol => 1-Phosphatidyl-1D-myo-inositol 4-phosphate. ATP + 1-Phosphatidyl-D-myo-inositol <=> ADP + 1-Phosphatidyl-1D-myo-inositol 4-phosphate (R03361, EC 2.7.1.67). Catalysed by phosphatidylinositol 4-kinase A: Bcstt4 (BCIN_01g09500); phosphatidylinositol 4-kinase type 2: Bclsb6 (BCIN_07g01510); phosphatidylinositol 4-kinase B: Bcpik1 (BCIN_07g05920).
Step 2: 1-Phosphatidyl-1D-myo-inositol 4-phosphate => 1-Phosphatidyl-D-myo-inositol 4,5-bisphosphate. ATP + 1-Phosphatidyl-1D-myo-inositol 4-phosphate <=> ADP + 1-Phosphatidyl-D-myo-inositol 4,5-bisphosphate (R03469, EC 2.7.1.68). Catalysed by 1-phosphatidylinositol-4-phosphate 5-kinase: Bcmss4 (BCIN_02g04880).
Step 3: 1-Phosphatidyl-D-myo-inositol 4,5-bisphosphate => D-myo-Inositol 1,4,5-trisphosphate. 1-Phosphatidyl-D-myo-inositol 4,5-bisphosphate + H2O <=> D-myo-Inositol 1,4,5-trisphosphate + 1,2-Diacyl-sn-glycerol (R03435, EC 3.1.4.11). Catalysed by phosphatidylinositol phospholipase C, delta: Bcplc1 (BCIN_05g02840).
Step 4: D-myo-Inositol 1,4,5-trisphosphate => 1D-myo-Inositol 1,3,4,5-tetrakisphosphate. Reaction R03433. No gene is listed for this step.

Further reactions
* 1D-myo-Inositol 3-phosphate => myo-Inositol. 1D-myo-Inositol 3-phosphate + H2O <=> myo-Inositol + Orthophosphate (R01187, EC 3.1.3.25). Catalysed by myo-inositol-1(or 4)-monophosphatase: BCIN_06g00800, BCIN_06g04900.
* 1D-myo-Inositol 1,3,4,6-tetrakisphosphate => 1D-myo-Inositol 1,3,4,5,6-pentakisphosphate. ATP + 1D-myo-Inositol 1,3,4,6-tetrakisphosphate <=> ADP + 1D-myo-Inositol 1,3,4,5,6-pentakisphosphate (R03478, EC 2.7.1.140). Catalysed by inositol-polyphosphate multikinase: BCIN_12g03620.
* 1D-myo-Inositol 1,3,4,5,6-pentakisphosphate => Phytic acid. Phytic acid + ADP <=> 1D-myo-Inositol 1,3,4,5,6-pentakisphosphate + ATP (R05202, EC 2.7.1.158). Catalysed by inositol-pentakisphosphate 2-kinase: BCIN_07g05240.
* 1-Phosphatidyl-D-myo-inositol => Inositol 1-phosphate. 1-Phosphatidyl-D-myo-inositol + H2O <=> Inositol 1-phosphate + 1,2-Diacyl-sn-glycerol (R03332, EC 3.1.4.11, 3.1.4.3, 4.6.1.13). Catalysed by phospholipase C: BCIN_03g05600; 1-phosphatidylinositol phosphodiesterase: BCIN_11g04660, BCIN_05g04370, BCIN_08g00150; phosphatidylinositol phospholipase C, delta: Bcplc1.
* Inositol 1-phosphate => myo-Inositol. Inositol 1-phosphate + H2O <=> myo-Inositol + Orthophosphate (R01185, EC 3.1.3.25). Catalysed by myo-inositol-1(or 4)-monophosphatase: BCIN_06g00800, BCIN_06g04900.
* 3-Oxopropanoate => Acetyl-CoA. 3-Oxopropanoate + CoA + NAD+ <=> Acetyl-CoA + CO2 + NADH + H+ (R00705, EC 1.2.1.18, 1.2.1.27). Catalysed by malonate-semialdehyde dehydrogenase (acetylating) / methylmalonate-semialdehyde dehydrogenase: BCIN_01g03020.
* 3-Oxopropanoate => Acetyl-CoA. 3-Oxopropanoate + CoA + NADP+ <=> Acetyl-CoA + CO2 + NADPH + H+ (R00706, EC 1.2.1.18). Catalysed by malonate-semialdehyde dehydrogenase (acetylating) / methylmalonate-semialdehyde dehydrogenase: BCIN_01g03020.
* Glycerone phosphate => D-Glyceraldehyde 3-phosphate. D-Glyceraldehyde 3-phosphate <=> Glycerone phosphate (R01015, EC 5.3.1.1). Catalysed by triosephosphate isomerase (TIM): BCIN_08g05220.
* myo-Inositol => D-Glucuronate. myo-Inositol + Oxygen <=> D-Glucuronate + H2O (R01184, EC 1.13.99.1). Catalysed by inositol oxygenase: BCIN_01g02510.
* myo-Inositol => 1-Phosphatidyl-D-myo-inositol. CDP-diacylglycerol + myo-Inositol <=> CMP + 1-Phosphatidyl-D-myo-inositol (R01802, EC 2.7.8.11). Catalysed by CDP-diacylglycerol--inositol 3-phosphatidyltransferase: Bcpis1 (BCIN_05g01110).
* 1-Phosphatidyl-D-myo-inositol => 1-Phosphatidyl-1D-myo-inositol 3-phosphate. ATP + 1-Phosphatidyl-D-myo-inositol <=> ADP + 1-Phosphatidyl-1D-myo-inositol 3-phosphate (R03362, EC 2.7.1.137). Catalysed by phosphatidylinositol 3-kinase: BCIN_08g04360.
* 1-Phosphatidyl-D-myo-inositol 4,5-bisphosphate => 1-Phosphatidyl-1D-myo-inositol 4-phosphate. 1-Phosphatidyl-D-myo-inositol 4,5-bisphosphate + H2O <=> 1-Phosphatidyl-1D-myo-inositol 4-phosphate + Orthophosphate (R04404, EC 3.1.3.36). Catalysed by inositol polyphosphate 5-phosphatase INPP5B/F: BCIN_10g03760; synaptojanin: BCIN_01g05920.
* 1-Phosphatidyl-1D-myo-inositol 3-phosphate => 1-Phosphatidyl-1D-myo-inositol 3,5-bisphosphate. ATP + 1-Phosphatidyl-1D-myo-inositol 3-phosphate <=> ADP + 1-Phosphatidyl-1D-myo-inositol 3,5-bisphosphate (R05802, EC 2.7.1.150). Catalysed by 1-phosphatidylinositol-3-phosphate 5-kinase: Bcfab1 (BCIN_06g02360).
* 1-Phosphatidyl-1D-myo-inositol 3,5-bisphosphate => 1-Phosphatidyl-1D-myo-inositol 5-phosphate. 1-Phosphatidyl-1D-myo-inositol 3,5-bisphosphate + H2O <=> 1-Phosphatidyl-1D-myo-inositol 5-phosphate + Orthophosphate (R10928, EC 3.1.3.95). Catalysed by myotubularin-related protein 6/7/8: Bcymr1 (BCIN_10g05420).
* Phosphatidylinositol-3,4,5-trisphosphate => 1-Phosphatidyl-1D-myo-inositol 3,4-bisphosphate. Phosphatidylinositol-3,4,5-trisphosphate + H2O <=> 1-Phosphatidyl-1D-myo-inositol 3,4-bisphosphate + Orthophosphate (R09827, EC 3.1.3.36). Catalysed by inositol polyphosphate 5-phosphatase INPP5B/F: BCIN_10g03760; synaptojanin: BCIN_01g05920.
* 1-Phosphatidyl-1D-myo-inositol 3,5-bisphosphate => 1-Phosphatidyl-1D-myo-inositol 3-phosphate. 1-Phosphatidyl-1D-myo-inositol 3,5-bisphosphate + H2O <=> 1-Phosphatidyl-1D-myo-inositol 3-phosphate + Orthophosphate (R12124, EC 3.1.3.-). Catalysed by phosphatidylinositol 3,5-bisphosphate 5-phosphatase: Bcfig4 (BCIN_12g01640).
* 1-Phosphatidyl-1D-myo-inositol 4-phosphate => 1-Phosphatidyl-D-myo-inositol. 1-Phosphatidyl-1D-myo-inositol 4-phosphate + H2O <=> 1-Phosphatidyl-D-myo-inositol + Orthophosphate (R11680, EC 3.1.3.-). Catalysed by phosphatidylinositol 4-phosphatase: Bcsac1 (BCIN_01g01700).
* myo-Inositol 4-phosphate => myo-Inositol. myo-Inositol 4-phosphate + H2O <=> myo-Inositol + Orthophosphate (R01186, EC 3.1.3.25). Catalysed by myo-inositol-1(or 4)-monophosphatase: BCIN_06g00800, BCIN_06g04900.
* D-myo-Inositol 1,4,5-trisphosphate => 1D-myo-Inositol 1,4,5,6-tetrakisphosphate. ATP + D-myo-Inositol 1,4,5-trisphosphate <=> ADP + 1D-myo-Inositol 1,4,5,6-tetrakisphosphate (R05800, EC 2.7.1.151). Catalysed by inositol-polyphosphate multikinase: BCIN_12g03620.
* 1D-myo-Inositol 1,4,5,6-tetrakisphosphate => 1D-myo-Inositol 1,3,4,5,6-pentakisphosphate. ATP + 1D-myo-Inositol 1,4,5,6-tetrakisphosphate <=> ADP + 1D-myo-Inositol 1,3,4,5,6-pentakisphosphate (R05801, EC 2.7.1.151). Catalysed by inositol-polyphosphate multikinase: BCIN_12g03620.
* D-Glucose 6-phosphate <=> 1D-myo-Inositol 3-phosphate (R07324, EC 5.5.1.4). Catalysed by myo-inositol-1-phosphate synthase: Bcino1 (BCIN_14g00540).

Compounds on the reference map, across all species
Acetyl-CoA; D-Glucose 6-phosphate; Glycerone phosphate; D-Glyceraldehyde 3-phosphate; myo-Inositol; D-Glucuronate; 3-Oxopropanoate; D-Tagaturonate; 1,2-Diacyl-sn-glycerol; 2,4,6/3,5-Pentahydroxycyclohexanone; Inositol 1-phosphate; 1-Phosphatidyl-D-myo-inositol; Phytic acid; 1D-myo-Inositol 1,4-bisphosphate; 1D-myo-Inositol 1,3,4-trisphosphate; D-myo-Inositol 1,4,5-trisphosphate; 1D-myo-Inositol 1,3,4,5-tetrakisphosphate; 1-Phosphatidyl-1D-myo-inositol 4-phosphate; 1D-myo-Inositol 1,3,4,5,6-pentakisphosphate; myo-Inositol 4-phosphate; D-Bornesitol; L-Bornesitol; 1D-myo-Inositol 3-phosphate; D-myo-Inositol 1,3-bisphosphate; D-myo-Inositol 3,4-bisphosphate; 3D-3,5/4-Trihydroxycyclohexane-1,2-dione; 1D-myo-Inositol 1,3,4,6-tetrakisphosphate; 1D-myo-Inositol 3,4,5,6-tetrakisphosphate; 1-Phosphatidyl-1D-myo-inositol 3-phosphate; D-myo-Inositol 1,2,4,5,6-pentakisphosphate; Inositol 1,2,3,5,6-pentakisphosphate; 1-Phosphatidyl-D-myo-inositol 4,5-bisphosphate; Phosphatidylinositol-3,4,5-trisphosphate; scyllo-Inositol; 2-Deoxy-5-keto-D-gluconic acid; 2-Deoxy-5-keto-D-gluconic acid 6-phosphate; 1-Phosphatidyl-1D-myo-inositol 3,4-bisphosphate; 1D-myo-Inositol 1,4,5,6-tetrakisphosphate; 1-Phosphatidyl-1D-myo-inositol 3,5-bisphosphate; 1-Phosphatidyl-1D-myo-inositol 5-phosphate; 5-Deoxy-D-glucuronate; CDP-1L-myo-inositol; Bis(1L-myo-inositol)-3,1'-phosphate 1-phosphate; 1D-chiro-Inositol; 1-Keto-D-chiro-inositol; 3-Dehydro-scyllo-inosose; 5-Dehydro-L-gluconate

Related pathways
* Glycolysis / Gluconeogenesis; Citrate cycle (TCA cycle); Pentose and glucuronate interconversions; Glycerophospholipid metabolism
